Organism: Simiduia aestuariiviva. Proteins placed by automatic annotation (unreviewed entries).

Sub-pathway: alpha-ribazole from 5,6-dimethylbenzimidazole
Step 1 of 2: nicotinate-nucleotide--dimethylbenzimidazole phosphoribosyltransferase (EC 2.4.2.21). Genes: cobT (FHS30_002804, A0A839USB5)
  5,6-dimethylbenzimidazole + nicotinate beta-D-ribonucleotide = alpha-ribazole 5'-phosphate + nicotinate + H(+) [RHEA:11196]

Pathway: alpha-ribazole biosynthesis (nucleoside biosynthesis) in Simiduia aestuariiviva.
